Pathway: Protein processing in endoplasmic reticulum - Cottoperca gobio
KEGG pathway cgob04141
Organism: Cottoperca gobio (Eukaryotes > Animals > Fishes > other Teleostei)
Derived from the reference map by orthology, which does not show that the pathway is active here.
Class: Genetic Information Processing > Folding, sorting and degradation

Interactions and regulation (reference wiring, genes placed by orthology):
Key: -> activation, -| inhibition, => induced expression, =| repressed expression, --- binding, -+- dissociation, ..> indirect effect, -/- lost interaction, ... state change.
sec31a/sec31b --- sec23b group (sec23b, sec24b, sec24a, sec24d, sec24c, 115013997 [SEC24]); sar1b/sar1ab/sar1aa
preb -> sar1b/sar1ab/sar1aa
ero1a/ero1b -> p4hb group (p4hb, pdia4, pdia6, txndc5)
bcap31 --- the complex of ssr1 group (ssr1, ssr2, ssr3, ssr4) + sec61a1a group (sec61a1a, sec61b, sec61g, 115008515 [SEC61A])
svip -| ubxn1 group (ubxn1, ubxn4, ubxn2a, ubxn6, nsfl1c); nploc4
svip --- vcp/115014522 [VCP]
ubxn1 group --- vcp/115014522 [VCP]
nploc4 --- vcp/115014522 [VCP]; ufd1l
eif2ak3 -> eif2s1b (phosphorylation)
eif2ak3 -> nfe2/nfe2l2a
eif2s1b -> atf4b
atf4b -> ddit3
ddit3 -| bcl2b
nfe2/nfe2l2a -> ddit3
wfs1a/wfs1b -| atf6/atf6b
atf6/atf6b -> ddit3
ern2/ern1 -> traf2b/115013664 [TRAF2]/115016852 [TRAF2]; xbp1
traf2b/115013664 [TRAF2]/115016852 [TRAF2] -> map3k5/115021489 [MAP3K5]
map3k5/115021489 [MAP3K5] -> map2k7
map2k7 -> mapk9 group (mapk9, mapk10, mapk8a, mapk8b)
xbp1 -> ddit3
bcl2b -| bax/115006370 [BAX]
bax/115006370 [BAX] -> capn1 group (capn1, 115018781 [CAPN1], 115020111 [CAPN1], 115027649 [CAPN1], 115027655 [CAPN1])

Genes:
ost4 (115028807): dolichyl-diphosphooligosaccharide---protein glycosyltransferase subunit 4 [K00730]
mogs (115014974): mannosyl-oligosaccharide glucosidase isoform X1 [K01228; EC 3.2.1.106]
115020844: LOW QUALITY PROTEIN: mannosyl-oligosaccharide 1,2-alpha-mannosidase IA-like [K01230; EC 3.2.1.113]
man1a2 (115026081): LOW QUALITY PROTEIN: mannosyl-oligosaccharide 1,2-alpha-mannosidase IB [K01230; EC 3.2.1.113]
man1a1 (115028899): mannosyl-oligosaccharide 1,2-alpha-mannosidase IA [K01230; EC 3.2.1.113]
115018781: calpain-1 catalytic subunit-like [K01367; EC 3.4.22.52]
115020111: calpain-1 catalytic subunit-like isoform X1 [K01367; EC 3.4.22.52]
capn1 (115024059): calpain-1 catalytic subunit-like [K01367; EC 3.4.22.52]
115027649: LOW QUALITY PROTEIN: calpain-9-like [K01367; EC 3.4.22.52]
115027655: calpain-8-like [K01367; EC 3.4.22.52]
ngly1 (115015410): peptide-N(4)-(N-acetyl-beta- glucosaminyl)asparagine amidase isoform X1 [K01456; EC 3.5.1.52]
115006370: apoptosis regulator BAX-like [K02159]
bax (115012305): apoptosis regulator BAX [K02159]
bcl2b (115021999): apoptosis regulator Bcl-2 [K02161]
skp1 (115019388): S-phase kinase-associated protein 1 [K03094]
115013664: TNF receptor-associated factor 2-like isoform X1 [K03173; EC 2.3.2.27]
traf2b (115016433): TNF receptor-associated factor 2 [K03173; EC 2.3.2.27]
115016852: TNF receptor-associated factor 2-like isoform X1 [K03173; EC 2.3.2.27]
eif2s1b (115003645): eukaryotic translation initiation factor 2 subunit 1 [K03237]
115006097: heat shock 70 kDa protein 1 [K03283]
hspa1b (115010496): LOW QUALITY PROTEIN: heat shock 70 kDa protein-like [K03283]
115017571: heat shock cognate 71 kDa protein-like isoform X1 [K03283]
hspa8 (115019083): heat shock cognate 71 kDa protein [K03283]
115021117: heat shock cognate 70 kDa protein-like [K03283]
cul1 (115006280): LOW QUALITY PROTEIN: cullin-1 [K03347]
rbx1 (115012294): E3 ubiquitin-protein ligase RBX1 [K03868; EC 2.3.2.32]
hsp90ab1 (115028808): heat shock protein HSP 90-beta isoform X1 [K04079]
hsp90aa1.2 (115029002): heat shock protein HSP 90-alpha [K04079]
hsp90aa1.1 (115029003): heat shock protein HSP 90-alpha 1 [K04079]
atf4b (115012736): LOW QUALITY PROTEIN: cyclic AMP-dependent transcription factor ATF-4 [K04374]
map3k5 (115003836): mitogen-activated protein kinase kinase kinase 5 isoform X1 [K04426; EC 2.7.11.25]
115021489: mitogen-activated protein kinase kinase kinase 5-like [K04426; EC 2.7.11.25]
map2k7 (115007203): dual specificity mitogen-activated protein kinase kinase 7 [K04431; EC 2.7.12.2]
mapk9 (115015104): mitogen-activated protein kinase 9-like [K04440; EC 2.7.11.24]
mapk10 (115016627): mitogen-activated protein kinase 10 isoform X1 [K04440; EC 2.7.11.24]
mapk8a (115020041): mitogen-activated protein kinase 8 isoform X1 [K04440; EC 2.7.11.24]
mapk8b (115024543): mitogen-activated protein kinase 8 isoform X1 [K04440; EC 2.7.11.24]
ddit3 (115008101): DNA damage-inducible transcript 3 protein [K04452]
ubqln1 (115013734): ubiquilin-1 [K04523]
115016218: ubiquilin-4-like [K04523]
ubqln4 (115020948): ubiquilin-4-like [K04523]
ube2j2 (115007856): ubiquitin-conjugating enzyme E2 J2 [K04554; EC 2.3.2.23]
115005371: E3 ubiquitin-protein ligase parkin-like [K04556; EC 2.3.2.31]
115005373: E3 ubiquitin-protein ligase parkin-like [K04556; EC 2.3.2.31]
ssr4 (115010662): translocon-associated protein subunit delta [K04571]
ganabb (115014692): neutral alpha-glucosidase AB isoform X1 [K05546; EC 3.2.1.207]
nfe2 (115010407): LOW QUALITY PROTEIN: transcription factor NF-E2 45 kDa subunit-like [K05638]
nfe2l2a (115026759): nuclear factor erythroid 2-related factor 2 [K05638]
ube2d4 (115013345): ubiquitin-conjugating enzyme E2 D4 [K06689; EC 2.3.2.23]
ube2d2 (115014314): ubiquitin-conjugating enzyme E2 D2 [K06689; EC 2.3.2.23]
115019879: ubiquitin-conjugating enzyme E2 2-like [K06689; EC 2.3.2.23]
ube2d1b (115024535): ubiquitin-conjugating enzyme E2 D4-like isoform X1 [K06689; EC 2.3.2.23]
115027824: ubiquitin-conjugating enzyme E2 D2-like isoform X1 [K06689; EC 2.3.2.23]
115005154: dolichyl-diphosphooligosaccharide--protein glycosyltransferase subunit STT3B [K07151; EC 2.4.99.18]
stt3b (115015451): dolichyl-diphosphooligosaccharide--protein glycosyltransferase subunit STT3B [K07151; EC 2.4.99.18]
stt3a (115018593): dolichyl-diphosphooligosaccharide--protein glycosyltransferase subunit STT3A [K07151; EC 2.4.99.18]
sec61g (115025650): protein transport protein Sec61 subunit gamma [K07342]
mbtps2 (115025320): membrane-bound transcription factor site-2 protease [K07765; EC 3.4.24.85]
sar1b (115018406): GTP-binding protein SAR1b [K07953; EC 3.6.5.-]
sar1ab (115020056): GTP-binding protein SAR1b [K07953; EC 3.6.5.-]
sar1aa (115025103): GTP-binding protein SAR1b isoform X1 [K07953; EC 3.6.5.-]
115004508: protein disulfide-isomerase A3-like [K08056; EC 5.3.4.1]
pdia3 (115009738): protein disulfide-isomerase A3 [K08056; EC 5.3.4.1]
calr (115007043): calreticulin-like [K08057]
calr3b (115022065): LOW QUALITY PROTEIN: calreticulin-like [K08057]
prkcsh (115012240): protein kinase C substrate 80K-H [K08288]
115024065: protein kinase C substrate 80K-H [K08288]
mbtps1 (115009869): membrane-bound transcription factor site-1 protease [K08653; EC 3.4.21.112]
ern2 (115012105): serine/threonine-protein kinase/endoribonuclease IRE1-like [K08852; EC 2.7.11.1, 3.1.26.-]
ern1 (115012553): LOW QUALITY PROTEIN: serine/threonine-protein kinase/endoribonuclease IRE1-like [K08852; EC 2.7.11.1, 3.1.26.-]
eif2ak3 (115027347): LOW QUALITY PROTEIN: eukaryotic translation initiation factor 2-alpha kinase 3 [K08860; EC 2.7.11.1]
xbp1 (115013203): LOW QUALITY PROTEIN: X-box-binding protein 1 [K09027]
atf6b (115015905): cyclic AMP-dependent transcription factor ATF-6 beta [K09049]
atf6 (115006768): LOW QUALITY PROTEIN: cyclic AMP-dependent transcription factor ATF-6 alpha [K09054]
sec61b (115021109): protein transport protein Sec61 subunit beta [K09481]
hspa4l (115027818): LOW QUALITY PROTEIN: heat shock 70 kDa protein 4L-like [K09485]
hyou1 (115018511): LOW QUALITY PROTEIN: hypoxia up-regulated protein 1 [K09486]
hsp90b1 (115009576): endoplasmin [K09487]
hspa5 (115016943): endoplasmic reticulum chaperone BiP [K09490; EC 5.6.1.10]
dnaja1 (115007811): dnaJ homolog subfamily A member 1 [K09502]
dnaja2a (115004410): dnaJ homolog subfamily A member 2 isoform X1 [K09503]
dnaja2b (115010015): dnaJ homolog subfamily A member 2-like [K09503]
dnajb1a (115011695): dnaJ homolog subfamily B member 1-like [K09507]
dnajb1b (115014989): dnaJ homolog subfamily B member 1-like [K09507]
dnajb2 (115026768): LOW QUALITY PROTEIN: dnaJ homolog subfamily B member 6-like [K09508]
dnajb11 (115026137): dnaJ homolog subfamily B member 11 [K09517]
dnajb12a (115019834): dnaJ homolog subfamily B member 12-like [K09518]
dnajb12b (115025125): dnaJ homolog subfamily B member 12 [K09518]
dnajc1 (115022158): dnaJ homolog subfamily C member 1 [K09521]
dnajc3b (115023627): dnaJ homolog subfamily C member 3-like [K09523]
dnajc3a (115026221): dnaJ homolog subfamily C member 3 [K09523]
dnajc5ab (115004514): LOW QUALITY PROTEIN: dnaJ homolog subfamily C member 5-like [K09525]
dnajc5gb (115006111): dnaJ homolog subfamily C member 5-like isoform X1 [K09525]
dnajc5ga (115028919): dnaJ homolog subfamily C member 5-like [K09525]
sec63 (115003983): translocation protein SEC63 homolog [K09540]
cryaa (115020544): alpha-crystallin A chain [K09541]
115019065: alpha-crystallin A chain-like [K09542]
hspb6 (115021141): heat shock protein beta-6 [K09542]
bag1 (115022378): BAG family molecular chaperone regulator 1 [K09555]
bag2 (115019733): BAG family molecular chaperone regulator 2 [K09556]
hspbp1 (115011616): hsp70-binding protein 1 [K09562]
p4hb (115010093): protein disulfide-isomerase [K09580; EC 5.3.4.1]
pdia4 (115025827): protein disulfide-isomerase A4 [K09582; EC 5.3.4.1]
pdia6 (115028987): protein disulfide-isomerase A6 isoform X1 [K09584; EC 5.3.4.1]
lman1 (115017146): protein ERGIC-53 [K10080]
lman2 (115014898): vesicular integral-membrane protein VIP36 isoform X1 [K10082]
edem1 (115008791): ER degradation enhancer, mannosidase alpha-like 1 [K10084]
edem2 (115010560): ER degradation enhancer, mannosidase alpha-like 2 [K10085]
edem3 (115007254): ER degradation enhancer, mannosidase alpha-like 3 [K10086]
115016892: ER degradation enhancer, mannosidase alpha-like 3 [K10086]
os9 (115008763): protein OS-9 [K10088]
fbxo2 (115008439): F-box protein 2 [K10099]
ube2g1b (115016474): ubiquitin-conjugating enzyme E2 G1-like [K10575; EC 2.3.2.23]
ube2g1a (115018802): ubiquitin-conjugating enzyme E2 G1 [K10575; EC 2.3.2.23]
ube2j1 (115003553): ubiquitin-conjugating enzyme E2 J1 [K10578; EC 2.3.2.23]
ube4b (115010873): ubiquitin conjugation factor E4 B isoform X1 [K10597; EC 2.3.2.27]
syvn1 (115014280): LOW QUALITY PROTEIN: E3 ubiquitin-protein ligase synoviolin-like [K10601; EC 2.3.2.27]
amfr (115005512): LOW QUALITY PROTEIN: E3 ubiquitin-protein ligase AMFR [K10636; EC 2.3.2.36]
115022210: E3 ubiquitin-protein ligase MARCH6-like [K10661; EC 2.3.2.27]
march6 (115025420): E3 ubiquitin-protein ligase MARCH6 isoform X1 [K10661; EC 2.3.2.27]
rnf5 (115015476): E3 ubiquitin-protein ligase RNF5 [K10666; EC 2.3.2.27]
rnf185 (115016699): E3 ubiquitin-protein ligase RNF185 [K10666; EC 2.3.2.27]
rad23aa (115011971): UV excision repair protein RAD23 [K10839]
rad23b (115017205): UV excision repair protein RAD23 [K10839]
ero1a (115004556): ERO1-like protein alpha [K10950; EC 1.8.4.-]
sec61a1a (115008011): protein transport protein Sec61 subunit alpha-like 1 [K10956]
115008515: protein transport protein Sec61 subunit alpha [K10956]
ero1b (115004022): ERO1-like protein beta [K10976; EC 1.8.4.-]
derl1 (115021862): Derlin-1 [K11519]
uggt2 (115026542): UDP-glucose:glycoprotein glucosyltransferase 2-like [K11718; EC 2.4.1.-]
uggt1 (115027540): LOW QUALITY PROTEIN: UDP-glucose:glycoprotein glucosyltransferase 1-like [K11718; EC 2.4.1.-]
atxn3 (115027048): ataxin-3 [K11863; EC 3.4.22.-]
sec62 (115022833): translocation protein SEC62 [K12275]
rpn1 (115008619): dolichyl-diphosphooligosaccharide---protein glycosyltransferase subunit 1 (ribophorin I) [K12666]
rpn2 (115008725): dolichyl-diphosphooligosaccharide---protein glycosyltransferase subunit 2 (ribophorin II) [K12667]
dad1 (115022775): dolichyl-diphosphooligosaccharide---protein glycosyltransferase subunit DAD1/OST2 [K12668]
ddost (115011408): dolichyl-diphosphooligosaccharide---protein glycosyltransferase subunit DDOST/WBP1 [K12670]
ssr1 (115008686): translocon-associated protein subunit alpha [K13249]
ssr2 (115015705): translocon-associated protein subunit beta [K13250]
ssr3 (115018008): translocon-associated protein subunit gamma [K13251]
vcp (115013353): transitional endoplasmic reticulum ATPase [K13525]
115014522: transitional endoplasmic reticulum ATPase-like [K13525]
yod1 (115008828): ubiquitin thioesterase OTU1 [K13719; EC 3.1.2.-]
txndc5 (115025407): thioredoxin domain-containing protein 5 [K13984; EC 5.3.4.1]
115013675: Derlin-2/3 [K13989]
derl2 (115017092): Derlin-2/3 [K13989]
ckap4 (115028099): cytoskeleton-associated protein 4 [K13999]
rrbp1b (115006182): ribosome-binding protein 1 [K14000]
rrbp1a (115020161): ribosome-binding protein 1 [K14000]
sil1 (115014717): nucleotide exchange factor SIL1 [K14001]
preb (115005133): prolactin regulatory element-binding protein [K14003]
sec31a (115016652): protein transport protein Sec31A isoform X1 [K14005]
sec31b (115024626): LOW QUALITY PROTEIN: protein transport protein Sec31A-like [K14005]
sec23b (115012104): protein transport protein Sec23B [K14006]
sec24b (115006041): protein transport protein Sec24B-like isoform X1 [K14007]
115013997: protein transport protein Sec24C-like [K14007]
sec24a (115018405): protein transport protein Sec24A isoform X1 [K14007]
sec24d (115023732): LOW QUALITY PROTEIN: protein transport protein Sec24D-like [K14007]
sec24c (115024236): protein transport protein Sec24C isoform X1 [K14007]
erlec1 (115020508): endoplasmic reticulum lectin 1 [K14008]
bcap31 (115005199): LOW QUALITY PROTEIN: B-cell receptor-associated protein 31-like [K14009]
115010716: translocating chain-associated membrane protein 1 [K14010]
tram1 (115025664): translocating chain-associated membrane protein 1 [K14010]
ubxn6 (115006674): UBX domain-containing protein 6 [K14011]
nsfl1c (115011245): LOW QUALITY PROTEIN: NSFL1 cofactor p47-like [K14012]
svip (115009679): small VCP/p97-interacting protein [K14014]
nploc4 (115024749): nuclear protein localization protein 4 [K14015]
ufd1l (115013919): ubiquitin fusion degradation protein 1 [K14016]
plaa (115023935): phospholipase A-2-activating protein [K14018]
wfs1a (115009529): wolfamin [K14020]
wfs1b (115014907): wolfamin [K14020]
selenos (115023795): selenoprotein S [K14025]
sel1l (115003817): SEL1 protein [K14026]
tusc3 (115013183): tumor suppressor candidate 3 isoform X1 [K19478]
115015103: magnesium transporter protein 1 isoform X1 [K19478]
man1b1b (115013303): endoplasmic reticulum mannosyl-oligosaccharide 1,2-alpha-mannosidase isoform X1 [K23741; EC 3.2.1.209]
man1b1a (115016675): LOW QUALITY PROTEIN: endoplasmic reticulum mannosyl-oligosaccharide 1,2-alpha-mannosidase-like [K23741; EC 3.2.1.209]
ubxn1 (115014694): UBX domain-containing protein 1/4 [K24348]
ubxn4 (115026544): UBX domain-containing protein 1/4 [K24348]
ubxn2a (115028795): UBX domain-containing protein 2A [K24349]
ostc (115023687): oligosaccharyltransferase complex subunit OSTC [K26501]
tmem258 (115010137): transmembrane protein 258 [K26502]
krtcap2 (115021884): dolichyl-diphosphooligosaccharide--protein glycosyltransferase subunit KCP2 [K28202]
